1-deoxy-D-xylulose 5-phosphate biosynthesis in Curtobacterium flaccumfaciens

Class: Metabolic intermediate biosynthesis. Proteins placed by automatic annotation (unreviewed entries).

Sub-pathway: 1-deoxy-D-xylulose 5-phosphate from D-glyceraldehyde 3-phosphate and pyruvate
Step 1 of 1: 1-deoxy-D-xylulose-5-phosphate synthase (EC 2.2.1.7). Genes: dxs (EDF64_109148, A0A4R6DG44)
  D-glyceraldehyde 3-phosphate + pyruvate + H(+) = 1-deoxy-D-xylulose 5-phosphate + CO2 [RHEA:12605]
